Terpenoid backbone biosynthesis - Crocosphaera subtropica
KEGG pathway cyt00900
Organism: Crocosphaera subtropica (Prokaryotes > Bacteria > Cyanobacteriota > Crocosphaera)
Derived from the reference map by orthology, which does not show that the pathway is active here.
Class: Metabolism > Metabolism of terpenoids and polyketides

[C5 isoprenoid biosynthesis, non-mevalonate pathway (module M00096, complete in this genome)]
Step 1: D-Glyceraldehyde 3-phosphate + Pyruvate <=> 1-Deoxy-D-xylulose 5-phosphate. Pyruvate + D-Glyceraldehyde 3-phosphate <=> 1-Deoxy-D-xylulose 5-phosphate + CO2 (R05636, EC 2.2.1.7). Catalysed by 1-deoxy-D-xylulose-5-phosphate synthase: dxs (cce_1401).
Step 2: 1-Deoxy-D-xylulose 5-phosphate => 2-C-Methyl-D-erythritol 4-phosphate. 2-C-Methyl-D-erythritol 4-phosphate + NADP+ <=> 1-Deoxy-D-xylulose 5-phosphate + NADPH + H+ (R05688, EC 1.1.1.267). Catalysed by 1-deoxy-D-xylulose-5-phosphate reductoisomerase: dxr (cce_2124).
Step 3: 2-C-Methyl-D-erythritol 4-phosphate => 4-(Cytidine 5'-diphospho)-2-C-methyl-D-erythritol. 2-C-Methyl-D-erythritol 4-phosphate + CTP <=> 4-(Cytidine 5'-diphospho)-2-C-methyl-D-erythritol + Diphosphate (R05633, EC 2.7.7.60). Catalysed by 2-C-methyl-D-erythritol 4-phosphate cytidylyltransferase: ispD (cce_0963).
Step 4: 4-(Cytidine 5'-diphospho)-2-C-methyl-D-erythritol => 2-Phospho-4-(cytidine 5'-diphospho)-2-C-methyl-D-erythritol. 4-(Cytidine 5'-diphospho)-2-C-methyl-D-erythritol + ATP <=> 2-Phospho-4-(cytidine 5'-diphospho)-2-C-methyl-D-erythritol + ADP (R05634, EC 2.7.1.148). Catalysed by 4-diphosphocytidyl-2-C-methyl-D-erythritol kinase: ispE (cce_1317).
Step 5: 2-Phospho-4-(cytidine 5'-diphospho)-2-C-methyl-D-erythritol => 2-C-Methyl-D-erythritol 2,4-cyclodiphosphate. 2-Phospho-4-(cytidine 5'-diphospho)-2-C-methyl-D-erythritol <=> 2-C-Methyl-D-erythritol 2,4-cyclodiphosphate + CMP (R05637, EC 4.6.1.12). Catalysed by 2-C-methyl-D-erythritol 2,4-cyclodiphosphate synthase: ispF (cce_0476).
Step 6: 2-C-Methyl-D-erythritol 2,4-cyclodiphosphate => 1-Hydroxy-2-methyl-2-butenyl 4-diphosphate. 2-C-Methyl-D-erythritol 2,4-cyclodiphosphate + 2 Reduced ferredoxin <=> 1-Hydroxy-2-methyl-2-butenyl 4-diphosphate + H2O + 2 Oxidized ferredoxin (R08689, EC 1.17.7.1). Catalysed by (E)-4-hydroxy-3-methylbut-2-enyl-diphosphate synthase: ispG (cce_2312). Alternatively: 1-Hydroxy-2-methyl-2-butenyl 4-diphosphate + H2O + Oxidized flavodoxin <=> 2-C-Methyl-D-erythritol 2,4-cyclodiphosphate + Reduced flavodoxin (R10859, EC 1.17.7.3). Catalysed by (E)-4-hydroxy-3-methylbut-2-enyl-diphosphate synthase: ispG.
Step 7: 1-Hydroxy-2-methyl-2-butenyl 4-diphosphate => Isopentenyl diphosphate. 1-Hydroxy-2-methyl-2-butenyl 4-diphosphate + 2 Reduced ferredoxin + 2 H+ <=> Isopentenyl diphosphate + 2 Oxidized ferredoxin + H2O (R05884, EC 1.17.7.4). Catalysed by 4-hydroxy-3-methylbut-2-en-1-yl diphosphate reductase: cce_1108.
Step 8: Isopentenyl diphosphate <=> Dimethylallyl diphosphate (R01123, EC 5.3.3.2). Catalysed by isopentenyl-diphosphate Delta-isomerase: cce_1202.

[C10-C20 isoprenoid biosynthesis, bacteria (module M00364, complete in this genome)]
Step 1: Dimethylallyl diphosphate + Isopentenyl diphosphate => Geranyl diphosphate. Dimethylallyl diphosphate + Isopentenyl diphosphate <=> Diphosphate + Geranyl diphosphate (R01658, EC 2.5.1.1). Catalysed by geranylgeranyl diphosphate synthase, type II: crtE (cce_0877).
Step 2: Geranyl diphosphate + Isopentenyl diphosphate => trans,trans-Farnesyl diphosphate. Geranyl diphosphate + Isopentenyl diphosphate <=> Diphosphate + trans,trans-Farnesyl diphosphate (R02003, EC 2.5.1.10). Catalysed by geranylgeranyl diphosphate synthase, type II: crtE.
Step 3: trans,trans-Farnesyl diphosphate + Isopentenyl diphosphate => Geranylgeranyl diphosphate. trans,trans-Farnesyl diphosphate + Isopentenyl diphosphate <=> Diphosphate + Geranylgeranyl diphosphate (R02061, EC 2.5.1.29). Catalysed by geranylgeranyl diphosphate synthase, type II: crtE.

[Further reactions]
- 1-Hydroxy-2-methyl-2-butenyl 4-diphosphate => Dimethylallyl diphosphate. Dimethylallyl diphosphate + 2 Oxidized ferredoxin + H2O <=> 1-Hydroxy-2-methyl-2-butenyl 4-diphosphate + 2 Reduced ferredoxin + 2 H+ (R08210, EC 1.17.7.4). Catalysed by 4-hydroxy-3-methylbut-2-en-1-yl diphosphate reductase: cce_1108.
- Geranyl diphosphate => all-trans-Nonaprenyl diphosphate. Geranyl diphosphate + 7 Isopentenyl diphosphate <=> all-trans-Nonaprenyl diphosphate + 7 Diphosphate (R09250, EC 2.5.1.84). Catalysed by all-trans-nonaprenyl-diphosphate synthase: sds (cce_2465).
- trans,trans-Farnesyl diphosphate => di-trans,poly-cis-Undecaprenyl diphosphate. trans,trans-Farnesyl diphosphate + 8 Isopentenyl diphosphate <=> di-trans,poly-cis-Undecaprenyl diphosphate + 8 Diphosphate (R06447, EC 2.5.1.31). Catalysed by undecaprenyl diphosphate synthase: uppS2 (cce_1349), uppS1 (cce_2302).
- Geranylgeranyl diphosphate => Phytyl diphosphate. Geranylgeranyl diphosphate + 3 H+ + 3 NADPH <=> Phytyl diphosphate + 3 NADP+ (R02063, EC 1.3.1.83). Catalysed by geranylgeranyl diphosphate/geranylgeranyl-bacteriochlorophyllide a reductase: chlP (cce_3146).
- Geranylgeranyl diphosphate => all-trans-Nonaprenyl diphosphate. Geranylgeranyl diphosphate + 5 Isopentenyl diphosphate <=> all-trans-Nonaprenyl diphosphate + 5 Diphosphate (R09251, EC 2.5.1.85). Catalysed by all-trans-nonaprenyl-diphosphate synthase: sds.

[Modules complete in this genome]
- C10-C20 isoprenoid biosynthesis, bacteria (M00364)
- C5 isoprenoid biosynthesis, non-mevalonate pathway (M00096)
